One subsystem of EMBL GEMs Thiomicrospira cyclica ALM1, a genome-scale metabolic model of Thiomicrospira cyclica ALM1: 23 reactions and 15 genes.
The model file names no subsystems; reactions are grouped by the subsystem or pathway that their identifiers have in BiGG, VMH, KEGG or MetaCyc, so a group may be only a fragment of its pathway.

1. Acetaldehyde reversible transport
   Acetaldehyde [extracellular space] ⇌ Acetaldehyde [cytosol]
   Genes: none (spontaneous)

2. Benzoate transport (diffusion)
   Benzoate [extracellular space] ⇌ Benzoate [cytosol]
   Genes: none (spontaneous)

3. Lysine/Cadaverine antiporter
   1,5-Diaminopentane [cytosol] + H+ [extracellular space] + L-Lysine [extracellular space] → H+ [cytosol] + L-Lysine [cytosol] + 1,5-Diaminopentane [extracellular space]

4. Choline transport via proton symport
   Choline [extracellular space] + H+ [extracellular space] ⇌ Choline [cytosol] + H+ [cytosol]
   Genes: WP_013834731.1

5. CO2 transporter via diffusion
   CO2 [extracellular space] ⇌ CO2 [cytosol]
   Genes: none (spontaneous)

6. D lactate transport via proton symport
   H+ [extracellular space] + D-Lactate [extracellular space] ⇌ H+ [cytosol] + D-Lactate [cytosol]
   Genes: WP_013835867.1

7. Ethanolamine transport via diffusion  extracellular
   Ethanolamine [extracellular space] ⇌ Ethanolamine [cytosol]

8. H2O transport via diffusion
   H2O [extracellular space] ⇌ H2O [cytosol]
   Genes: none (spontaneous)

9. H2St
   Hydrogen sulfide [extracellular space] ⇌ Hydrogen sulfide [cytosol]
   Genes: none (spontaneous)

10. Indole transport via proton symport, reversible
   H+ [extracellular space] + Indole [extracellular space] ⇌ H+ [cytosol] + Indole [cytosol]

11. Potassium reversible transport  via proton symport
   H+ [extracellular space] + Potassium [extracellular space] → H+ [cytosol] + Potassium [cytosol]
   Genes: WP_013835634.1 or WP_013836059.1

12. L lactate reversible transport via proton symport
   H+ [extracellular space] + L-Lactate [extracellular space] ⇌ H+ [cytosol] + L-Lactate [cytosol]
   Genes: WP_013835867.1

13. Sodium proton antiporter  HNA is 11
   Sodium [cytosol] + H+ [extracellular space] → H+ [cytosol] + Sodium [extracellular space]
   Genes: WP_013835998.1 or WP_013835999.1 or WP_013836000.1 or WP_013836001.1 or WP_013836002.1 or WP_013836003.1

14. Ammonia reversible transport
   Ammonium [extracellular space] ⇌ Ammonium [cytosol]
   Genes: WP_013835931.1 (can also be spontaneous)

15. O2 transport  diffusion
   O2 [extracellular space] ⇌ O2 [cytosol]
   Genes: none (spontaneous)

16. Phosphate reversible transport via symport
   H+ [extracellular space] + Phosphate [extracellular space] ⇌ H+ [cytosol] + Phosphate [cytosol]
   Genes: WP_013835775.1

17. Pantothenate reversible transport via proton symport
   H+ [extracellular space] + (R)-Pantothenate [extracellular space] ⇌ H+ [cytosol] + (R)-Pantothenate [cytosol]
   Genes: WP_013835420.1

18. L proline reversible transport via proton symport
   H+ [extracellular space] + L-Proline [extracellular space] ⇌ H+ [cytosol] + L-Proline [cytosol]
   Genes: WP_013835557.1

19. Na+/Proline-L symporter
   Sodium [extracellular space] + L-Proline [extracellular space] → Sodium [cytosol] + L-Proline [cytosol]
   Genes: WP_013835557.1

20. Pyridoxine transport via diffusion
   Pyridoxine [extracellular space] ⇌ Pyridoxine [cytosol]

21. Spermidine transport out via proton antiport
   Spermidine [cytosol] + H+ [extracellular space] → H+ [cytosol] + Spermidine [extracellular space]
   Genes: WP_013834723.1

22. Succinate transport out via proton antiport
   Succinate [cytosol] + H+ [extracellular space] → H+ [cytosol] + Succinate [extracellular space]

23. Xanthosine transport in via proton symport
   H+ [extracellular space] + Xanthosine [extracellular space] ⇌ H+ [cytosol] + Xanthosine [cytosol]

Genes: WP_013834731.1, WP_013835867.1, WP_013835634.1, WP_013836059.1, WP_013835998.1, WP_013835999.1, WP_013836000.1, WP_013836001.1, WP_013836002.1, WP_013836003.1, WP_013835931.1, WP_013835775.1, WP_013835420.1, WP_013835557.1, WP_013834723.1

Subsystem: Transport, extracellular